GRMZM2G159500 targets
Zea mays, PlantRegMap

Family: NAC
Method: promoter motif matches that lie in conserved elements or pass the FunTFBS conservation filter

Targets with a functional binding site (FunTFBS) (4):
GRMZM2G031200 GRMZM2G049194 GRMZM2G063961 GRMZM2G159926

Targets with a motif in a conserved element (21):
AC206223.3_FG001, GRMZM2G015833, GRMZM2G018436, GRMZM2G032594, GRMZM2G037335, GRMZM2G048192, GRMZM2G056236, GRMZM2G058518, GRMZM2G072034, GRMZM2G084717, GRMZM2G090487, GRMZM2G096454, GRMZM2G099080, GRMZM2G127490, GRMZM2G141587, GRMZM2G145236, GRMZM2G156320, GRMZM2G314656, GRMZM2G406457, GRMZM2G460396, GRMZM2G563190
